Propanoate metabolism - Thermofilum adornatum 1505
KEGG pathway tcb00640
Organism: Thermofilum adornatum 1505 (Prokaryotes > Archaea > Thermoproteota > Thermofilum)
The steps and any description are KEGG's general ones. This genome's genes are matched to them by orthology.
Class: Metabolism > Carbohydrate metabolism

Reactions
Propanoyl-CoA <=> Propionyladenylate. Propionyladenylate + CoA <=> AMP + Propanoyl-CoA (R00926, EC 6.2.1.1). Catalysed by acetyl-CoA synthetase: TCARB_0218, TCARB_0618.
Propionyladenylate <=> Propanoate. ATP + Propanoate <=> Diphosphate + Propionyladenylate (R01354, EC 6.2.1.1). Catalysed by acetyl-CoA synthetase: TCARB_0218, TCARB_0618.
Propanoate <=> Propanoyl-CoA. ATP + Propanoate + CoA <=> ADP + Orthophosphate + Propanoyl-CoA (R00920, EC 6.2.1.13). Catalysed by acetate---CoA ligase (ADP-forming) subunit alpha: TCARB_1062, TCARB_1608; acetate---CoA ligase (ADP-forming) subunit beta: TCARB_1063, TCARB_1377; acetate---CoA ligase (ADP-forming): TCARB_1901.
Propanoyl-CoA => 2-Oxobutanoate. 2 Oxidized ferredoxin + 2-Oxobutanoate + CoA <=> 2 Reduced ferredoxin + Propanoyl-CoA + CO2 + 2 H+ (R01199, EC 1.2.7.1). Catalysed by pyruvate ferredoxin oxidoreductase alpha subunit: TCARB_1863, TCARB_1710; pyruvate ferredoxin oxidoreductase beta subunit: TCARB_1711, TCARB_1864; pyruvate ferredoxin oxidoreductase delta subunit: TCARB_1709, TCARB_1862; pyruvate ferredoxin oxidoreductase gamma subunit: TCARB_1708, TCARB_1861.
beta-Alanine <=> 3-Oxopropanoate. beta-Alanine + 2-Oxoglutarate <=> 3-Oxopropanoate + L-Glutamate (R00908, EC 2.6.1.19). Catalysed by 4-aminobutyrate aminotransferase: TCARB_1860.
Succinate <=> Succinyl-CoA. ATP + Succinate + CoA <=> ADP + Orthophosphate + Succinyl-CoA (R00405, EC 6.2.1.5). Catalysed by succinyl-CoA synthetase alpha subunit: TCARB_1768; succinyl-CoA synthetase beta subunit: TCARB_1767.

Compounds on the reference map, across all species
Acetyl-CoA; Succinate; Thiamin diphosphate; Malonyl-CoA; Succinyl-CoA; beta-Alanine; Propanoyl-CoA; 2-Oxobutanoate; Glycerone phosphate; Propanoate; (S)-Lactate; 3-Oxopropanoate; (S)-Lactaldehyde; Propanal; Acrylic acid; Methylglyoxal; Propane-1,2-diol; (S)-Methylmalonyl-CoA; Propynoate; Lactoyl-CoA; Propenoyl-CoA; 3-Hydroxypropanoate; (R)-Methylmalonyl-CoA; Methylmalonate; 2-Methylcitrate; beta-Alanyl-CoA; Propanoyl phosphate; (Z)-But-2-ene-1,2,3-tricarboxylate; (2S,3R)-3-Hydroxybutane-1,2,3-tricarboxylate; Hydroxyacetone; 3-Hydroxypropionyl-CoA; Propane-1-ol; Propionyladenylate; 2-Hydroxybutanoic acid; 3-Oxopropionyl-CoA; (S)-Methylmalonate semialdehyde; Enzyme N6-(lipoyl)lysine; Enzyme N6-(dihydrolipoyl)lysine; 2-(alpha-Hydroxypropyl)thiamine diphosphate; Enzyme N6-(S-propyldihydrolipoyl)lysine; 2-Methyl-trans-aconitate

Related pathways
Glycolysis / Gluconeogenesis; Citrate cycle (TCA cycle); Glycine, serine and threonine metabolism; Cysteine and methionine metabolism; Valine, leucine and isoleucine degradation; Pyruvate metabolism; Pantothenate and CoA biosynthesis
